# Teichoic acid biosynthesis - Halomonas huangheensis
KEGG pathway hhu00552
Organism: Halomonas huangheensis (Prokaryotes > Bacteria > other Gammaproteobacteria > Halomonas)
Derived from the reference map by orthology, which does not show that the pathway is active here.
Class: Metabolism > Glycan biosynthesis and metabolism

Reactions:
di-trans,poly-cis-Undecaprenyl diphosphate => di-trans,poly-cis-Undecaprenyl phosphate. di-trans,poly-cis-Undecaprenyl diphosphate + H2O <=> di-trans,poly-cis-Undecaprenyl phosphate + Orthophosphate (R05627, EC 3.6.1.27). Catalysed by undecaprenyl-diphosphatase: AR456_20565; undecaprenyl-diphosphatase: AR456_10530.
